AGORA2 Clostridium celatum DSM 1785, a genome-scale metabolic model of Clostridium celatum DSM 1785: subsystems with one or two reactions

Aminobenzoate degradation
- 4-hydroxybenzoate + H+ <-> CO2 + Phenol in the cytosol. 4 hydroxybenzoate carboxy lyase phenol forming, encoded by g.32222.CDS.1638.

Benzoate degradation
- 2-Carboxy-2,5-dihydro-5-oxofuran-2-acetate + H+ -> 5-Oxo-4,5-dihydrofuran-2-acetate + CO2 in the cytosol. 4-carboxymuconolactone decarboxylase (EC 4.1.1.44), encoded by g.32222.CDS.2547 or g.32222.CDS.2686.

Nucleotide sugar metabolism
- dTTP + D-Glucose 1-phosphate + H+ -> dTDP-glucose(2-) + Diphosphate in the cytosol. Glucose-1-Phosphate Thymidylyltransferase (EC 2.7.7.24), encoded by g.32222.CDS.700.
- dTDP-glucose(2-) -> dTDP-4-dehydro-6-deoxy-alpha-D-glucose(2-) + H2O in the cytosol. DTDPglucose 4, 6-Dehydratase (EC 4.2.1.46), encoded by g.32222.CDS.35.

Heparan sulfate degradation
- H2O + Lactulose -> D-Fructose + D-Galactose in the cytosol. B-galactosidase (Lactulose), encoded by 545697.3.2344_12.peg.

Ascorbate and aldarate metabolism
- D-Galactarate -> 5-Dehydro-4-deoxy-D-glucarate + H2O in the cytosol. galactarate dehydratase (EC 4.2.1.42), encoded by g.32222.CDS.35.

tRNA Charging
- L-Glutamyl-tRNA(Glu) + H+ + NADPH -> L-Glutamate 1-semialdehyde + NADP+ + tRNA (Glu) in the cytosol. glutamyl-tRNA reductase (EC 1.2.1.70), encoded by g.32222.CDS.2533.
- ATP + L-glutamate + tRNA (Glu) -> AMP + L-Glutamyl-tRNA(Glu) + Diphosphate in the cytosol. Glutamyl-tRNA synthetase (EC 6.1.1.17), encoded by g.32222.CDS.246.

Tetrahydrobiopterin metabolism
- GTP + H2O -> 7,8-dihydroneopterin 3-triphosphate(4-) + Formate + H+ in the cytosol. GTP Cyclohydrolase I (EC 3.5.4.16), encoded by 545697.3.2135_1.peg.

Miscellaneous
- CO2 + H2O <-> H+ + Bicarbonate in the cytosol. Carboxylic Acid Dissociation (EC 4.2.1.1), encoded by g.32222.CDS.2628 or g.32222.CDS.2050.
- Hydrogen peroxide + methanol -> formaldehyde + 2 H2O in the cytosol. Peroxidase (Multiple Substrates) (EC 1.11.1.21, 1.11.1.6, 1.11.1.7), encoded by ((g.32222.CDS.1023)) or ((g.32222.CDS.1023)).

Biosynthesis of siderophore group nonribosomal peptides
- H2O + Isochorismate -> 2,3-Dihydro-2,3-dihydroxybenzoate + Pyruvate in the cytosol. isochorismatase (EC 3.3.2.1), encoded by g.32222.CDS.2887.

Lipopolysaccharide biosynthesis
- CTP + 3-Deoxy-D-manno-2-octulosonate -> CMP-3-deoxy-D-manno-octulosonate + Diphosphate in the cytosol. 3-deoxy-manno-octulosonate cytidylyltransferase (EC 2.7.7.38), encoded by g.32222.CDS.1913.
- dTDP-4-dehydro-6-deoxy-L-mannose(2-) + H+ + NADPH <-> dTDP-L-rhamnose + NADP+ in the cytosol. dTDP-4-dehydrorhamnose reductase, reversible (EC 1.1.1.133), encoded by ((g.32222.CDS.2762 or g.32222.CDS.890)) or ((g.32222.CDS.2762 or g.32222.CDS.890)).

Taurine and hypotaurine metabolism
- L-cysteate(1-) + H+ -> CO2 + Taurine in the cytosol. 3-Sulfoalanine Carboxy-Lyase (EC 4.1.1.15, 4.1.1.29), encoded by g.32222.CDS.3011.

O-glycan degradation
- GT1b + H2O -> N-acetylneuraminate + GD1b in the cytosol. Sialidase, Cytosol (Neu2), encoded by g.32222.CDS.674 or g.32222.CDS.3051.

Oxidative phosphorylation
- H2O + Diphosphate -> H+ + 2 phosphate in the cytosol. Inorganic Diphosphatase (EC 3.6.1.1), encoded by g.32222.CDS.38.

Plant polysaccharide degradation
- H2O + Raffinose -> D-Fructose + Melibiose in the cytosol. raffinose hydrolyzing enzyme (EC 3.2.1.26), encoded by g.32222.CDS.54 or g.32222.CDS.2222.

Vitamin A metabolism
- NAD+ + All-trans-Retinol <-> H+ + NADH + All-trans-Retinal in the cytosol. Retinol Dehydrogenase (All-Trans) (EC 1.1.1.1, 1.1.1.105), encoded by g.32222.CDS.3197 or g.32222.CDS.1289.

Carbon fixation in photosynthetic organisms
- H2O + Sedoheptulose 1,7-bisphosphate -> phosphate + Sedoheptulose 7-phosphate in the cytosol. Sedoheptulose 1,7-bisphosphate 1-phosphohydrolase, encoded by g.32222.CDS.3299 or g.32222.CDS.1152.

Selenoamino acid metabolism
- H2O + Se-Adenosylselenohomocysteine -> Adenosine + Selenohomocysteine in the cytosol. Se-Adenosylselenohomocysteine Hydrolase (EC 3.3.1.1), encoded by g.32222.CDS.2887.
- ATP + H2O + Selenide -> AMP + phosphate + Selenophosphate in the cytosol. Selenophosphate Synthase (EC 2.7.9.3), encoded by g.32222.CDS.2955.

Steroid metabolism
- 3beta-hydroxyandrost-5-en-17-one 3-sulfate(1-) + H2O -> 3beta-hydroxyandrost-5-en-17-one + H+ + sulfate in the cytosol. Steryl-Sulfatase (EC 3.1.6.2), encoded by g.32222.CDS.2625 or g.32222.CDS.571.

ROS detoxification
- Hydrogen peroxide + Reduced thioredoxin -> 2 H2O + Oxidized thioredoxin in the cytosol. hydrogen peroxide reductase (thioredoxin) (EC 1.11.1.7), encoded by g.32222.CDS.3377 or g.32222.CDS.1448 or g.32222.CDS.2534.
- 2 Hydrogen peroxide -> 2 H2O + O2 in the cytosol. Hydrogen-Peroxide:Hydrogen-Peroxide Oxidoreductase Ec:1.11.1.6, encoded by ((g.32222.CDS.1023)) or ((g.32222.CDS.1023)).

Others
- H2O + Peptide-L-methionine + Oxidized thioredoxin <-> Peptide-L-methionine (R)-S-oxide + Reduced thioredoxin in the cytosol. Peptide-methionine thioredoxin-disulfide S-oxidoreductase, encoded by g.32222.CDS.560.

Bile acid synthesis
- NAD+ + 5beta-cholestane-3alpha,7alpha,26-triol <-> H+ + NADH + 3alpha,7alpha-dihydroxy-5beta-cholestan-26-al in the cytosol. Alcohol Dehydrogenase Bile Acid Biosynthesis, encoded by g.32222.CDS.3197 or g.32222.CDS.1289.